# Aminoacyl-tRNA biosynthesis - Pediococcus parvulus
KEGG pathway ppau00970
Organism: Pediococcus parvulus (Prokaryotes > Bacteria > Bacilli > Pediococcus)
Projected from a reference pathway through KEGG orthologs, so not all of it need apply to this organism.
Only part of this genome's gene assignments is listed here.
Class: Genetic Information Processing > Translation

## Reactions
- L-Tyrosine => L-Tyrosyl-tRNA(Tyr). ATP + L-Tyrosine + tRNA(Tyr) <=> AMP + Diphosphate + L-Tyrosyl-tRNA(Tyr) (R02918, EC 6.1.1.1). Catalysed by tyrosyl-tRNA synthetase: tyrS (ABUE38_00895).
- L-Asparagine => L-Asparaginyl-tRNA(Asn). ATP + L-Asparagine + tRNA(Asn) <=> AMP + Diphosphate + L-Asparaginyl-tRNA(Asn) (R03648, EC 6.1.1.22). Catalysed by asparaginyl-tRNA synthetase: asnS (ABUE38_06440).
- L-Asparaginyl-tRNA(Asn) => L-Aspartyl-tRNA(Asn). L-Asparaginyl-tRNA(Asn) + L-Glutamate + Orthophosphate + ADP <=> L-Aspartyl-tRNA(Asn) + L-Glutamine + ATP + H2O (R04212, EC 6.3.5.6). Catalysed by aspartyl-tRNA(Asn)/glutamyl-tRNA(Gln) amidotransferase subunit B: gatB (ABUE38_03675).
- L-Glutamate => L-Glutamyl-tRNA(Gln). ATP + L-Glutamate + tRNA(Gln) <=> AMP + Diphosphate + L-Glutamyl-tRNA(Gln) (R03651, EC 6.1.1.24). Catalysed by nondiscriminating glutamyl-tRNA synthetase: gltX (ABUE38_08040).
- Glutaminyl-tRNA => L-Glutamyl-tRNA(Gln). Glutaminyl-tRNA + L-Glutamate + Orthophosphate + ADP <=> L-Glutamyl-tRNA(Gln) + L-Glutamine + ATP + H2O (R03905, EC 6.3.5.7). Catalysed by aspartyl-tRNA(Asn)/glutamyl-tRNA(Gln) amidotransferase subunit B: gatB.
- Glycine => Glycyl-tRNA(Gly). ATP + Glycine + tRNA(Gly) <=> AMP + Diphosphate + Glycyl-tRNA(Gly) (R03654, EC 6.1.1.14). Catalysed by glycyl-tRNA synthetase alpha chain: glyQ (ABUE38_06015).
- L-Leucine => L-Leucyl-tRNA. ATP + L-Leucine + tRNA(Leu) <=> AMP + Diphosphate + L-Leucyl-tRNA (R03657, EC 6.1.1.4). Catalysed by leucyl-tRNA synthetase: leuS (ABUE38_07255).
- L-Glutamate => L-Glutamyl-tRNA(Glu). tRNA(Glu) + L-Glutamate + ATP <=> L-Glutamyl-tRNA(Glu) + Diphosphate + AMP (R05578, EC 6.1.1.24). Catalysed by nondiscriminating glutamyl-tRNA synthetase: gltX.
